# Tryptophan metabolism - Agromyces larvae
KEGG pathway alav00380
Organism: Agromyces larvae (Prokaryotes > Bacteria > Actinomycetota > Agromyces)
Genes are placed on KEGG's reference pathway by orthology. The organism may not use every step.
Class: Metabolism > Amino acid metabolism

Reactions:
* L-Tryptophan => L-Formylkynurenine. L-Tryptophan + Oxygen <=> L-Formylkynurenine (R00678, EC 1.13.11.11). Catalysed by tryptophan 2,3-dioxygenase: MTO99_12565.
* 3-Hydroxy-L-kynurenine => 3-Hydroxyanthranilate. 3-Hydroxy-L-kynurenine + H2O <=> 3-Hydroxyanthranilate + L-Alanine (R02668, EC 3.7.1.3). Catalysed by kynureninase: MTO99_12575.
* 3-Hydroxyanthranilate => Cinnavalininate. 2 3-Hydroxyanthranilate + 4 Oxygen <=> Cinnavalininate + 2 Superoxide + 2 Hydrogen peroxide + 2 H+ (R02670, EC 1.11.1.6). Catalysed by catalase: MTO99_12630.
* Indole-3-acetaldehyde => Indole-3-acetate. Indole-3-acetaldehyde + NAD+ + H2O <=> Indole-3-acetate + NADH + H+ (R02678, EC 1.2.1.3). Catalysed by aldehyde dehydrogenase (NAD+): MTO99_02390.
* (Indol-3-yl)acetamide => Indole-3-acetate. (Indol-3-yl)acetamide + H2O <=> Indole-3-acetate + Ammonia (R03096, EC 3.5.1.4). Catalysed by amidase: MTO99_01905.
* L-Formylkynurenine => Formylanthranilate. L-Formylkynurenine + H2O <=> Formylanthranilate + L-Alanine (R03936, EC 3.7.1.3). Catalysed by kynureninase: MTO99_12575.
* L-Kynurenine => Anthranilate. L-Kynurenine + H2O <=> Anthranilate + L-Alanine (R00987, EC 3.7.1.3). Catalysed by kynureninase: MTO99_12575.
* 2-Oxoadipate => Glutaryl-CoA. 2-Oxoadipate + CoA + NAD+ <=> Glutaryl-CoA + CO2 + NADH + H+ (R01933, EC 1.2.1.-). Catalysed by dihydrolipoyl dehydrogenase: lpdA (MTO99_04415), lpdA (MTO99_12895).
* Glutaryl-CoA => Crotonoyl-CoA. Glutaryl-CoA + Electron-transferring flavoprotein <=> Crotonoyl-CoA + Reduced electron-transferring flavoprotein + CO2 (R02488, EC 1.3.8.6). Catalysed by glutaryl-CoA dehydrogenase: MTO99_01590, MTO99_11605, MTO99_17450.
* Crotonoyl-CoA => (S)-3-Hydroxybutanoyl-CoA. (S)-3-Hydroxybutanoyl-CoA <=> Crotonoyl-CoA + H2O (R03026, EC 4.2.1.17). Catalysed by 3-hydroxyacyl-CoA dehydrogenase / enoyl-CoA hydratase / 3-hydroxybutyryl-CoA epimerase: MTO99_12790.
* (S)-3-Hydroxybutanoyl-CoA => Acetoacetyl-CoA. (S)-3-Hydroxybutanoyl-CoA + NAD+ <=> Acetoacetyl-CoA + NADH + H+ (R01975, EC 1.1.1.35). Catalysed by 3-hydroxyacyl-CoA dehydrogenase / enoyl-CoA hydratase / 3-hydroxybutyryl-CoA epimerase: MTO99_12790.
* Acetoacetyl-CoA => Acetyl-CoA. 2 Acetyl-CoA <=> CoA + Acetoacetyl-CoA (R00238, EC 2.3.1.9). Catalysed by acetyl-CoA C-acetyltransferase: MTO99_02285, MTO99_11600, MTO99_12795.
* 5-Hydroxyindoleacetaldehyde => 5-Hydroxyindoleacetate. 5-Hydroxyindoleacetaldehyde + NAD+ + H2O <=> 5-Hydroxyindoleacetate + H+ + NADH (R04903, EC 1.2.1.3). Catalysed by aldehyde dehydrogenase (NAD+): MTO99_02390.
